Complex: Predicted complex ARHGEF2-LURAP1L
Organism: Homo sapiens
Complex Portal accession: CPX-19768

Components:
- LURAP1L (Leucine rich adaptor protein 1-like, UniProt Q8IV03)
- ARHGEF2 (Rho guanine nucleotide exchange factor 2, UniProt Q92974)

hu.MAP: huMAP3_06310.1
Evidence: machine learning method evidence used in automatic assertion (ECO:0008004)